Organism: Parabacteroides sp. D13
Category: Metabolite Pathway / Metabolic
Propagated by homology from SMP0002054

Description
Spermidine is formed from decarboxy-SAM and putrescine by catalyzing spermidine synthase (also knowns as polyamine aminopropyltransferase). The source of putrescine is transported from outside of cell by putrescine/spermidine ABC transporter. Decarboxy-SAM comes from S-Adenosylmethionine with catalyzation of adenosylmethionine decarboxylase and cofactors: pyruvic acid and magnesium. The other product of the aminopropyltransferase reaction is S-methyl-5'-thioadenosine (MTA), which can be recycled back to L-methionine in many organisms, but not in E. coli. Inhibition of E. coli adenosylmethionine decarboxylase by spermidine appears to be the most significant regulator of polyamine biosynthesis, probably limiting it when the intracellular spermidine concentration becomes excessive. In E. coli most intracellular spermidine is bound to nucleic acids and phospholipids. (EcoCyc)

Genes in the diagram
potA, HMPREF0619_01250, HMPREF0619_01251, HMPREF0619_01252, lon, HMPREF0619_00781

Compounds and other labels in the diagram
5'-Methylthioadenosine; Adenosine diphosphate; Adenosine triphosphate; Biotin; Carbon dioxide; Decarboxy-SAM; Hydrogen Ion; Phosphate; Putrescine; S-Adenosylmethionine; Spermidine; Water

Pathway: Spermidine Biosynthesis I (SMP0471127)